UMP biosynthesis via de novo pathway in Rhodobacter xanthinilyticus

Class: Pyrimidine metabolism. Proteins placed by automatic annotation (unreviewed entries).

Sub-pathway: (S)-dihydroorotate from bicarbonate
Step 1 of 3: carbamoyl-phosphate synthase (glutamine-hydrolyzing) (EC 6.3.5.5); glutaminase (EC 3.5.1.2). Genes: carA (LPB142_12840, A0A1D9MDZ0)
  hydrogencarbonate + L-glutamine + 2 ATP + H2O = carbamoyl phosphate + L-glutamate + 2 ADP + phosphate + 2 H(+) [RHEA:18633]
  L-glutamine + H2O = L-glutamate + NH4(+) [RHEA:15889]
Step 1 of 3: carbamoyl-phosphate synthase (glutamine-hydrolyzing) (EC 6.3.5.5); carbamoyl-phosphate synthase (ammonia) (EC 6.3.4.16). Genes: carB (LPB142_03945, A0A1D9M9S5)
  hydrogencarbonate + L-glutamine + 2 ATP + H2O = carbamoyl phosphate + L-glutamate + 2 ADP + phosphate + 2 H(+) [RHEA:18633]
  hydrogencarbonate + NH4(+) + 2 ATP = carbamoyl phosphate + 2 ADP + phosphate + 2 H(+) [RHEA:18029]
Step 2 of 3: aspartate carbamoyltransferase (EC 2.1.3.2). Genes: pyrB (LPB142_02780, A0A1D9M993)
  carbamoyl phosphate + L-aspartate = N-carbamoyl-L-aspartate + phosphate + H(+) [RHEA:20013]
Step 3 of 3: dihydroorotase (EC 3.5.2.3). Genes: pyrC (LPB142_10355, A0A1D9MD07)
  (S)-dihydroorotate + H2O = N-carbamoyl-L-aspartate + H(+) [RHEA:24296]

Sub-pathway: orotate from (S)-dihydroorotate (quinone route)
Step 1 of 1: dihydroorotate dehydrogenase (quinone) (EC 1.3.5.2). Genes: LPB142_11660 (A0A1D9MDF5)
  (S)-dihydroorotate + a quinone = orotate + a quinol [RHEA:30187]

Sub-pathway: UMP from orotate
Step 1 of 2: orotate phosphoribosyltransferase (EC 2.4.2.10). Genes: pyrE (LPB142_10360, A0A1D9MD54)
  orotidine 5'-phosphate + diphosphate = orotate + 5-phospho-alpha-D-ribose 1-diphosphate [RHEA:10380]
Step 2 of 2: orotidine-5'-phosphate decarboxylase (EC 4.1.1.23). Genes: pyrF (LPB142_02290, A0A1D9M8W4)
  orotidine 5'-phosphate + H(+) = UMP + CO2 [RHEA:11596]
